Isopentenyl diphosphate biosynthesis via DXP pathway in Planococcus plakortidis

Class: Isoprenoid biosynthesis. Proteins placed by automatic annotation (unreviewed entries).

Sub-pathway: isopentenyl diphosphate from 1-deoxy-D-xylulose 5-phosphate
Step 1 of 6: 1-deoxy-D-xylulose-5-phosphate reductoisomerase (EC 1.1.1.267). Genes: dxr (BBI15_05225, A0A1C7E7E8)
  2-C-methyl-D-erythritol 4-phosphate + NADP(+) = 1-deoxy-D-xylulose 5-phosphate + NADPH + H(+) [RHEA:13717]
Step 2 of 6: 2-C-methyl-D-erythritol 4-phosphate cytidylyltransferase (EC 2.7.7.60). Genes: ispD (BBI15_12165, A0A1C7EAI0)
  2-C-methyl-D-erythritol 4-phosphate + CTP + H(+) = 4-CDP-2-C-methyl-D-erythritol + diphosphate [RHEA:13429]
Step 3 of 6: 4-(cytidine 5'-diphospho)-2-C-methyl-D-erythritol kinase (EC 2.7.1.148). Genes: ispE (BBI15_11895, A0A1C7EAZ2)
  4-CDP-2-C-methyl-D-erythritol + ATP = 4-CDP-2-C-methyl-D-erythritol 2-phosphate + ADP + H(+) [RHEA:18437]
Step 4 of 6: 2-C-methyl-D-erythritol 2,4-cyclodiphosphate synthase (EC 4.6.1.12). Genes: ispF (BBI15_12170, A0A1C7EB29)
  4-CDP-2-C-methyl-D-erythritol 2-phosphate = 2-C-methyl-D-erythritol 2,4-cyclic diphosphate + CMP [RHEA:23864]
Step 5 of 6: (E)-4-hydroxy-3-methylbut-2-enyl-diphosphate synthase (flavodoxin) (EC 1.17.7.3). Genes: ispG (BBI15_03225, A0A1C7E6C8)
  (2E)-4-hydroxy-3-methylbut-2-enyl diphosphate + oxidized [flavodoxin] + H2O + 2 H(+) = 2-C-methyl-D-erythritol 2,4-cyclic diphosphate + reduced [flavodoxin] [RHEA:43604]
Step 6 of 6: 4-hydroxy-3-methylbut-2-enyl diphosphate reductase (EC 1.17.7.4). Genes: ispH (BBI15_03190, A0A1C7E747)
  isopentenyl diphosphate + 2 oxidized [2Fe-2S]-[ferredoxin] + H2O = (2E)-4-hydroxy-3-methylbut-2-enyl diphosphate + 2 reduced [2Fe-2S]-[ferredoxin] + 2 H(+) [RHEA:24488]
  dimethylallyl diphosphate + 2 oxidized [2Fe-2S]-[ferredoxin] + H2O = (2E)-4-hydroxy-3-methylbut-2-enyl diphosphate + 2 reduced [2Fe-2S]-[ferredoxin] + 2 H(+) [RHEA:24825]
